Glyoxylate cycle in Streptomyces ferrugineus

Class: Carbohydrate metabolism. Proteins placed by automatic annotation (unreviewed entries).

Sub-pathway: (S)-malate from isocitrate
Step 2 of 2: malate synthase (EC 2.3.3.9). Genes: IM697_31545 (A0A7M2SGR3)
  glyoxylate + acetyl-CoA + H2O = (S)-malate + CoA + H(+) [RHEA:18181]
